Pathway: Pyruvate metabolism - Pandoraea oxalativorans
KEGG pathway pox00620
Organism: Pandoraea oxalativorans (Prokaryotes > Bacteria > Betaproteobacteria > Pandoraea)
Derived from the reference map by orthology, which does not show that the pathway is active here.
Class: Metabolism > Carbohydrate metabolism

[Pyruvate oxidation, pyruvate => acetyl-CoA (module M00307, complete in this genome)]
1) Pyruvate + Thiamin diphosphate => 2-(alpha-Hydroxyethyl)thiamine diphosphate. Pyruvate + Thiamin diphosphate <=> 2-(alpha-Hydroxyethyl)thiamine diphosphate + CO2 (R00014, EC 1.2.4.1). Catalysed by pyruvate dehydrogenase E1 component: MB84_00615, MB84_14250.
2) 2-(alpha-Hydroxyethyl)thiamine diphosphate + Enzyme N6-(lipoyl)lysine <=> [Dihydrolipoyllysine-residue acetyltransferase] S-acetyldihydrolipoyllysine + Thiamin diphosphate (R03270, EC 1.2.4.1). Catalysed by pyruvate dehydrogenase E1 component: MB84_00615, MB84_14250.
3) [Dihydrolipoyllysine-residue acetyltransferase] S-acetyldihydrolipoyllysine <=> Acetyl-CoA + Enzyme N6-(dihydrolipoyl)lysine. Acetyl-CoA + Enzyme N6-(dihydrolipoyl)lysine <=> CoA + [Dihydrolipoyllysine-residue acetyltransferase] S-acetyldihydrolipoyllysine (R02569, EC 2.3.1.12). Catalysed by pyruvate dehydrogenase E2 component (dihydrolipoyllysine-residue acetyltransferase): MB84_14255.
- Alternative to steps 1-3: Pyruvate => Acetyl-CoA. Pyruvate + CoA + NAD+ <=> Acetyl-CoA + CO2 + NADH + H+ (R00209, EC 1.2.1.104). Catalysed by pyruvate dehydrogenase E1 component: MB84_00615, MB84_14250; dihydrolipoyl dehydrogenase: MB84_18975, MB84_14265; pyruvate dehydrogenase E2 component (dihydrolipoyllysine-residue acetyltransferase): MB84_14255.
4) Enzyme N6-(dihydrolipoyl)lysine <=> Enzyme N6-(lipoyl)lysine. Enzyme N6-(dihydrolipoyl)lysine + NAD+ <=> Enzyme N6-(lipoyl)lysine + NADH + H+ (R07618, EC 1.8.1.4). Catalysed by dihydrolipoyl dehydrogenase: MB84_18975, MB84_14265.

[CAM (Crassulacean acid metabolism), dark (module M00168, complete in this genome)]
1) Phosphoenolpyruvate + CO2 => Oxaloacetate. Orthophosphate + Oxaloacetate <=> H2O + Phosphoenolpyruvate + CO2 (R00345, EC 4.1.1.31). Catalysed by phosphoenolpyruvate carboxylase: MB84_11050.
2) Oxaloacetate <=> (S)-Malate. (S)-Malate + NAD+ <=> Oxaloacetate + NADH + H+ (R00342, EC 1.1.1.37). Catalysed by malate dehydrogenase: MB84_13710.

[Further reactions]
- (S)-Malate <=> Pyruvate + CO2. (S)-Malate + NADP+ <=> Pyruvate + CO2 + NADPH + H+ (R00216, EC 1.1.1.40). Catalysed by malate dehydrogenase (oxaloacetate-decarboxylating)(NADP+): MB84_23835, MB84_01285, MB84_03330.
- Acetyl-CoA <=> Acetyl phosphate. Acetyl-CoA + Orthophosphate <=> CoA + Acetyl phosphate (R00230, EC 2.3.1.8). Catalysed by phosphate acetyltransferase: MB84_08460.
- Pyruvate <=> Phosphoenolpyruvate. ATP + Pyruvate + H2O <=> AMP + Phosphoenolpyruvate + Orthophosphate (R00199, EC 2.7.9.2). Catalysed by pyruvate, water dikinase: MB84_15510.
- Phosphoenolpyruvate => Pyruvate. ATP + Pyruvate <=> ADP + Phosphoenolpyruvate (R00200, EC 2.7.1.40). Catalysed by pyruvate kinase: MB84_22865.
- Acetyl phosphate => Acetate. Acetyl phosphate + H2O <=> Acetate + Orthophosphate (R00317, EC 3.6.1.7). Catalysed by acylphosphatase: MB84_18145, MB84_02105.
- Acetate <=> Acetyl adenylate. ATP + Acetate <=> Diphosphate + Acetyl adenylate (R00316, EC 6.2.1.1). Catalysed by acetyl-CoA synthetase: MB84_09360, MB84_11965, MB84_19035, MB84_19680.
- Acetyl adenylate <=> Acetyl-CoA. Acetyl adenylate + CoA <=> AMP + Acetyl-CoA (R00236, EC 6.2.1.1). Catalysed by acetyl-CoA synthetase: MB84_09360, MB84_11965, MB84_19035, MB84_19680.
- Acetyl-CoA => Acetoacetyl-CoA. 2 Acetyl-CoA <=> CoA + Acetoacetyl-CoA (R00238, EC 2.3.1.9). Catalysed by acetyl-CoA C-acetyltransferase: MB84_06670, MB84_23450, MB84_18770, MB84_18795, MB84_18470.
- Acetyl-CoA => (S)-Malate. (S)-Malate + CoA <=> Acetyl-CoA + H2O + Glyoxylate (R00472, EC 2.3.3.9). Catalysed by malate synthase: MB84_04900, MB84_15270.
- Pyruvate => Acetate. Pyruvate + Ubiquinone + H2O <=> Acetate + Ubiquinol + CO2 (R03145, EC 1.2.5.1). Catalysed by pyruvate dehydrogenase (quinone): MB84_16860.
- Acetate <=> Acetyl-CoA. Succinyl-CoA + Acetate <=> Acetyl-CoA + Succinate (R10343, EC 2.8.3.18). Catalysed by succinyl-CoA:acetate CoA-transferase: MB84_20585.
- Acetyl-CoA => Malonyl-CoA. ATP + Acetyl-CoA + HCO3- <=> ADP + Orthophosphate + Malonyl-CoA (R00742, EC 6.4.1.2). Catalysed by acetyl-CoA carboxylase, biotin carboxylase subunit: MB84_01375, MB84_16760; acetyl-CoA carboxylase carboxyl transferase subunit alpha: MB84_13940; acetyl-CoA carboxylase carboxyl transferase subunit beta: MB84_13805; acetyl-CoA carboxylase biotin carboxyl carrier protein: MB84_01370.
- Acetyl-CoA => alpha-Isopropylmalate. alpha-Isopropylmalate + CoA <=> Acetyl-CoA + 3-Methyl-2-oxobutanoic acid + H2O (R01213, EC 2.3.3.13). Catalysed by 2-isopropylmalate synthase: MB84_08280, MB84_19445.
- (R)-Lactate => Pyruvate. (R)-Lactate + 2 Ferricytochrome c <=> Pyruvate + 2 Ferrocytochrome c + 2 H+ (R00197, EC 1.1.2.4). Catalysed by D-lactate dehydrogenase (cytochrome): MB84_24515.
- Phosphoenolpyruvate => Pyruvate. Nucleoside triphosphate + Pyruvate <=> NDP + Phosphoenolpyruvate (R02320, EC 2.7.1.40). Catalysed by pyruvate kinase: MB84_22865.
- Oxaloacetate <=> Phosphoenolpyruvate. GTP + Oxaloacetate <=> GDP + Phosphoenolpyruvate + CO2 (R00431, EC 4.1.1.32). Catalysed by phosphoenolpyruvate carboxykinase (GTP): MB84_05165.
- Oxaloacetate <=> Phosphoenolpyruvate. ITP + Oxaloacetate <=> IDP + Phosphoenolpyruvate + CO2 (R00726, EC 4.1.1.32). Catalysed by phosphoenolpyruvate carboxykinase (GTP): MB84_05165.
- (S)-Malate <=> Fumarate. (S)-Malate <=> Fumarate + H2O (R01082, EC 4.2.1.2). Catalysed by fumarate hydratase, class I: MB84_09345; fumarate hydratase, class II: MB84_04365.
- (S)-Lactate => Pyruvate. (S)-Lactate + 2 Ferricytochrome c <=> Pyruvate + 2 Ferrocytochrome c + 2 H+ (R00196, EC 1.1.2.3). Catalysed by L-lactate dehydrogenase (cytochrome): lldD (MB84_22485).
- (S)-Lactate <=> Pyruvate. (S)-Lactate + NAD+ <=> Pyruvate + NADH + H+ (R00703, EC 1.1.1.27). Catalysed by L-lactate dehydrogenase: MB84_15970.
- Acetaldehyde <=> Acetyl-CoA. Acetaldehyde + CoA + NAD+ <=> Acetyl-CoA + NADH + H+ (R00228, EC 1.2.1.10). Catalysed by acetaldehyde dehydrogenase: MB84_11825.
- Acetaldehyde <=> Acetate. Acetaldehyde + NAD+ + H2O <=> Acetate + NADH + H+ (R00710, EC 1.2.1.3). Catalysed by aldehyde dehydrogenase (NAD+): MB84_11100, MB84_15770, MB84_21890.
- Acetaldehyde <=> Acetate. Acetaldehyde + NADP+ + H2O <=> Acetate + NADPH + H+ (R00711, EC 1.2.1.-). Catalysed by aldehyde dehydrogenase: MB84_02215.
- Ethanol <=> Acetaldehyde. Ethanol + NAD+ <=> Acetaldehyde + NADH + H+ (R00754, EC 1.1.1.1). Catalysed by S-(hydroxymethyl)glutathione dehydrogenase / alcohol dehydrogenase: MB84_00480; alcohol dehydrogenase: MB84_02220.
- (R)-S-Lactoylglutathione => (R)-Lactate. (R)-S-Lactoylglutathione + H2O <=> Glutathione + (R)-Lactate (R01736, EC 3.1.2.6). Catalysed by hydroxyacylglutathione hydrolase: MB84_21420, MB84_03695.
- (R)-Lactaldehyde <=> Methylglyoxal. (R)-Lactaldehyde + NAD+ <=> Methylglyoxal + NADH + H+ (R02527, EC 1.1.1.79). Catalysed by glyoxylate/hydroxypyruvate reductase: MB84_06540, MB84_07935.
- (R)-S-Lactoylglutathione <=> Methylglyoxal. (R)-S-Lactoylglutathione <=> Glutathione + Methylglyoxal (R02530, EC 4.4.1.5). Catalysed by lactoylglutathione lyase: MB84_01105.
- Ethanol => Acetaldehyde. Ethanol + Ubiquinone <=> Acetaldehyde + Ubiquinol (R09479, EC 1.1.5.5). Catalysed by alcohol dehydrogenase (quinone), cytochrome c subunit: MB84_12785.

[Other genes on the map]
- MB84_09010: bifunctional glyoxylate/hydroxypyruvate reductase B [K00090; EC 1.1.1.79, 1.1.1.81, 1.1.1.215]
- MB84_00240: D-glycerate dehydrogenase [K00090; EC 1.1.1.79, 1.1.1.81, 1.1.1.215]

[Modules complete in this genome]
- CAM (Crassulacean acid metabolism), dark (M00168)
- Pyruvate oxidation, pyruvate => acetyl-CoA (M00307)
